Glycolate biosynthesis in Xenorhabdus eapokensis

Class: Organic acid metabolism. Proteins placed by automatic annotation (unreviewed entries).

Sub-pathway: glycolate from 2-phosphoglycolate
Step 1 of 1: phosphoglycolate phosphatase (EC 3.1.3.18). Genes: Xedl_01668 (A0A1Q5TTY4)
  2-phosphoglycolate + H2O = glycolate + phosphate [RHEA:14369]
